One subsystem of 16bestgem Scytosiphon promiscuus MALE, a genome-scale metabolic model of Scytosiphon promiscuus: 4 reactions and 43 genes.

reaction | equation | compartment | EC | gene rule | PMID
indole acetaldehyde reductase | (indol-3-yl)ethanol + NADP+ ⇌ H+ + NADPH + (indol-3-yl)acetaldehyde | cytosol | - | (S_promiscuus_M_contig10_905_1) or (S_promiscuus_M_contig18_4190_1) or (S_promiscuus_M_contig15_3200_1) or (S_promiscuus_M_contig21_5997_1 and S_promiscuus_M_contig21_5998_1 and S_promiscuus_M_contig49_14229_1 and S_promiscuus_M_contig49_14225_1) or (S_promiscuus_M_contig4_12448_1) or (S_promiscuus_M_contig15_3196_1) or (S_promiscuus_M_contig40_12822_1) or (S_promiscuus_M_contig46_13858_1 and S_promiscuus_M_contig46_13859_1 and S_promiscuus_M_contig46_13857_1) or (S_promiscuus_M_contig41_13009_1 and S_promiscuus_M_contig15_3196_1) or (S_promiscuus_M_contig3_9111_1) or (S_promiscuus_M_contig8_18098_1) or (S_promiscuus_M_contig5_14783_1) or (S_promiscuus_M_contig45_13721_1 and S_promiscuus_M_contig45_13722_1) or (S_promiscuus_M_contig2_5494_1) or (S_promiscuus_M_contig15_3200_1 and S_promiscuus_M_contig41_13009_1 and S_promiscuus_M_contig15_3196_1) or (S_promiscuus_M_contig23_6906_1) or (S_promiscuus_M_contig6_16547_1) | -
Indole-3-acetaldehyde:NAD+ oxidoreductase | (indol-3-yl)acetaldehyde + NAD+ + H2O → (indol-3-yl)acetate + NADH + 2 H+ | cytosol | - | (S_promiscuus_M_contig16_3464_1 and S_promiscuus_M_contig45_13699_1) or (S_promiscuus_M_contig10_905_1) or (S_promiscuus_M_contig42_13169_1) or (S_promiscuus_M_contig52_15293_1) or (S_promiscuus_M_contig40_12833_1) or (S_promiscuus_M_contig16_3464_1) or (S_promiscuus_M_contig45_13699_1) or (S_promiscuus_M_contig9_19088_1) or (S_promiscuus_M_contig8_18272_1) or (S_promiscuus_M_contig2_4759_1) or (S_promiscuus_M_contig32_10188_1) or (S_promiscuus_M_contig4_12401_1 and S_promiscuus_M_contig4_12403_1) | -
L-Tryptophan decarboxy-lyase | L-tryptophan + H+ → tryptamine + CO2 | cytosol | - | (S_promiscuus_M_contig2_5361_1) or (S_promiscuus_M_contig2_5209_1) or (S_promiscuus_M_contig4_12247_1 and S_promiscuus_M_contig4_12245_1 and S_promiscuus_M_contig4_12246_1) or (S_promiscuus_M_contig4_12247_1 and S_promiscuus_M_contig4_12246_1) or (S_promiscuus_M_contig33_10434_1) | -
Tryptamine:oxygen oxidoreductase(deaminating)(flavin-containing) | tryptamine + H2O + dioxygen → ammonium + (indol-3-yl)acetaldehyde + hydrogen peroxide | cytosol | - | (S_promiscuus_M_contig11_1596_1) or (S_promiscuus_M_contig54_15494_1 and S_promiscuus_M_contig7_17502_1 and S_promiscuus_M_contig6_16489_1) | -

Genes: S_promiscuus_M_contig10_905_1, S_promiscuus_M_contig18_4190_1, S_promiscuus_M_contig15_3200_1, S_promiscuus_M_contig21_5997_1, S_promiscuus_M_contig21_5998_1, S_promiscuus_M_contig49_14229_1, S_promiscuus_M_contig49_14225_1, S_promiscuus_M_contig4_12448_1, S_promiscuus_M_contig15_3196_1, S_promiscuus_M_contig40_12822_1, S_promiscuus_M_contig46_13858_1, S_promiscuus_M_contig46_13859_1, S_promiscuus_M_contig46_13857_1, S_promiscuus_M_contig41_13009_1, S_promiscuus_M_contig3_9111_1, S_promiscuus_M_contig8_18098_1, S_promiscuus_M_contig5_14783_1, S_promiscuus_M_contig45_13721_1, S_promiscuus_M_contig45_13722_1, S_promiscuus_M_contig2_5494_1, S_promiscuus_M_contig23_6906_1, S_promiscuus_M_contig6_16547_1, S_promiscuus_M_contig2_5361_1, S_promiscuus_M_contig2_5209_1, S_promiscuus_M_contig4_12247_1, S_promiscuus_M_contig4_12245_1, S_promiscuus_M_contig4_12246_1, S_promiscuus_M_contig33_10434_1, S_promiscuus_M_contig16_3464_1, S_promiscuus_M_contig45_13699_1, S_promiscuus_M_contig42_13169_1, S_promiscuus_M_contig52_15293_1, S_promiscuus_M_contig40_12833_1, S_promiscuus_M_contig9_19088_1, S_promiscuus_M_contig8_18272_1, S_promiscuus_M_contig2_4759_1, S_promiscuus_M_contig32_10188_1, S_promiscuus_M_contig4_12401_1, S_promiscuus_M_contig4_12403_1, S_promiscuus_M_contig11_1596_1, S_promiscuus_M_contig54_15494_1, S_promiscuus_M_contig7_17502_1, S_promiscuus_M_contig6_16489_1

Subsystem: L-tryptophan degradation X (mammalian, via tryptamine)